Pathway: Homologous recombination - Vibrio ostreae
KEGG pathway vos03440
Organism: Vibrio ostreae (Prokaryotes > Bacteria > other Gammaproteobacteria > Vibrio)
Projected from a reference pathway through KEGG orthologs, so not all of it need apply to this organism.
Only part of this genome's gene assignments is listed here.
Class: Genetic Information Processing > Replication and repair

Homologous recombination (HR) is essential for the accurate repair of DNA double-strand breaks (DSBs), potentially lethal lesions. HR takes place in the late S-G2 phase of the cell cycle and involves the generation of a single-stranded region of DNA, followed by strand invasion, formation of a Holliday junction, DNA synthesis using the intact strand as a template, branch migration and resolution. It is investigated that RecA/Rad51 family proteins play a central role. The breast cancer susceptibility protein Brca2 and the RecQ helicase BLM (Bloom syndrome mutated) are tumor suppressors that maintain genome integrity, at least in part, through HR.

Genes
pnp (KNV97_21450): polyribonucleotide nucleotidyltransferase [K00962; EC 2.7.7.8]
ruvC (KNV97_12730): crossover junction endodeoxyribonuclease RuvC [K01159; EC 3.1.21.10]
KNV97_17200: replicative DNA helicase [K02314; EC 5.6.2.3]
dnaG (KNV97_16135): DNA primase [K02316; EC 2.7.7.101]
polA (KNV97_19195): DNA polymerase I [K02335; EC 2.7.7.7]
dnaE (KNV97_06685): DNA polymerase III subunit alpha [K02337; EC 2.7.7.7]
dnaN (KNV97_18635): DNA polymerase III subunit beta [K02338; EC 2.7.7.7]
holA (KNV97_14380): DNA polymerase III subunit delta [K02340; EC 2.7.7.7]
holB (KNV97_08055): DNA polymerase III subunit delta' [K02341; EC 2.7.7.7]
dnaX (KNV97_13760): DNA polymerase III subunit gamma/tau [K02343; EC 2.7.7.7]
priB (KNV97_17220): primosomal replication protein N [K02686]
ruvA (KNV97_12725): Holliday junction branch migration protein RuvA [K03550]
ruvB (KNV97_12720): holliday junction DNA helicase RuvB [K03551; EC 5.6.2.4]
recA (KNV97_16040): recombination protein RecA [K03553]
recX (KNV97_16035): regulatory protein [K03565]
recD (KNV97_15300): exodeoxyribonuclease V alpha subunit [K03581; EC 3.1.11.5]
recC (KNV97_15310): exodeoxyribonuclease V gamma subunit [K03583; EC 3.1.11.5]
recO (KNV97_21005): DNA repair protein RecO (recombination protein O) [K03584]
recF (KNV97_18630): DNA replication and repair protein RecF [K03629]
recN (KNV97_14740): DNA repair protein RecN (Recombination protein N) [K03631]
recG (KNV97_19780): ATP-dependent DNA helicase RecG [K03655; EC 5.6.2.4]
uvrD (KNV97_18245): ATP-dependent DNA helicase UvrD/PcrA/SRS2 [K03657; EC 5.6.2.4]
priA (KNV97_19930): primosomal protein N' (replication factor Y) (superfamily II helicase) [K04066; EC 5.6.2.4]
KNV97_12780: primosomal replication protein [K04067]
recR (KNV97_13750): recombination protein RecR [K06187]
recJ (KNV97_21195): single-stranded-DNA-specific exonuclease [K07462; EC 3.1.-.-]
